# O-Antigen repeat unit biosynthesis - Actinopolyspora erythraea
KEGG pathway aey00542
Organism: Actinopolyspora erythraea (Prokaryotes > Bacteria > Actinomycetota > Actinopolyspora)
The steps and any description are KEGG's general ones. This genome's genes are matched to them by orthology.
Only part of this genome's gene assignments is listed here.
Class: Metabolism > Glycan biosynthesis and metabolism

Genes
* CDG81_05155: undecaprenyl/decaprenyl-phosphate alpha-N-acetylglucosaminyl 1-phosphate transferase [K02851; EC 2.7.8.33, 2.7.8.35]
